# Propanoate metabolism - Methanoculleus submarinus
KEGG pathway msum00640
Organism: Methanoculleus submarinus (Prokaryotes > Archaea > Methanobacteriota > Methanoculleus)
Projected from a reference pathway through KEGG orthologs, so not all of it need apply to this organism.
Class: Metabolism > Carbohydrate metabolism

Reactions
Propanoyl-CoA <=> Propionyladenylate. Propionyladenylate + CoA <=> AMP + Propanoyl-CoA (R00926, EC 6.2.1.1). Catalysed by acetyl-CoA synthetase: OH143_00490, acs (OH143_01170), acs (OH143_06980), OH143_12495.
Propionyladenylate <=> Propanoate. ATP + Propanoate <=> Diphosphate + Propionyladenylate (R01354, EC 6.2.1.1). Catalysed by acetyl-CoA synthetase: OH143_00490, acs, OH143_12495.
Propanoyl-CoA => 2-Oxobutanoate. 2 Oxidized ferredoxin + 2-Oxobutanoate + CoA <=> 2 Reduced ferredoxin + Propanoyl-CoA + CO2 + 2 H+ (R01199, EC 1.2.7.1). Catalysed by pyruvate ferredoxin oxidoreductase alpha subunit: porA (OH143_05870), porA (OH143_10265); pyruvate ferredoxin oxidoreductase beta subunit: OH143_05865, OH143_10270; pyruvate ferredoxin oxidoreductase delta subunit: OH143_05880, OH143_10260; pyruvate ferredoxin oxidoreductase gamma subunit: OH143_05875, OH143_10255.
Enzyme N6-(dihydrolipoyl)lysine => Enzyme N6-(lipoyl)lysine. Enzyme N6-(dihydrolipoyl)lysine + NAD+ <=> Enzyme N6-(lipoyl)lysine + NADH + H+ (R07618, EC 1.8.1.4). Catalysed by dihydrolipoyl dehydrogenase: OH143_09165.
Succinate <=> Succinyl-CoA. ATP + Succinate + CoA <=> ADP + Orthophosphate + Succinyl-CoA (R00405, EC 6.2.1.5). Catalysed by succinyl-CoA synthetase alpha subunit: sucD (OH143_10915); succinyl-CoA synthetase beta subunit: OH143_10920.
